Formaldehyde degradation in Paraburkholderia susongensis

Class: One-carbon metabolism. Proteins placed by automatic annotation (unreviewed entries).

Sub-pathway: formate from formaldehyde (H(4)MPT route)
Step 3 of 5: methenyltetrahydromethanopterin cyclohydrolase (EC 3.5.4.27). Genes: mch (SAMN06265784_11468, A0A1X7M0X6)
  5,10-methenyl-5,6,7,8-tetrahydromethanopterin + H2O = N(5)-formyl-5,6,7,8-tetrahydromethanopterin + H(+) [RHEA:19053]
Step 4 of 5: formylmethanofuran--tetrahydromethanopterin N-formyltransferase (EC 2.3.1.101). Genes: ffsA (SAMN06265784_11443, A0A1X7M319)
  N-formylmethanofuran + 5,6,7,8-tetrahydromethanopterin + H(+) = N(5)-formyl-5,6,7,8-tetrahydromethanopterin + methanofuran [RHEA:18061]
